Na+-translocating Fd:NADH oxidoreductase in Longicatena caecimuris 3BBH23

Genome GCF_018406465.1 (Erysipelotrichia); 6 of 6 orthologous groups present.

- RnfA, Na+-translocating ferredoxin:NAD+ oxidoreductase RNF, RnfA subunit (COG4657; EC 7.2.1.2): KJS44_RS05865 (WP_008688912.1, 193 aa)
- RnfB, Na+-translocating ferredoxin:NAD+ oxidoreductase RNF, RnfB subunit (COG2878; EC 7.2.1.2): KJS44_RS05875 (WP_008688911.1, 102 aa)
- RnfC, Na+-translocating ferredoxin:NAD+ oxidoreductase  RNF, RnfC subunit (COG4656; EC 7.2.1.2): KJS44_RS05845 (WP_008688916.1, 430 aa)
- RnfD, Na+-translocating ferredoxin:NAD+ oxidoreductase  RNF, RnfD subunit (COG4658; EC 7.2.1.2): KJS44_RS05850 (WP_008688915.1, 502 aa)
- RnfE, Na+-translocating ferredoxin:NAD+ oxidoreductase  RNF, RnfE subunit (COG4660; EC 7.2.1.2): KJS44_RS05860 (WP_008688913.1, 219 aa)
- RnfG, Na+-translocating ferredoxin:NAD+ oxidoreductase RNF, RnfG subunit (COG4659; EC 7.2.1.2): KJS44_RS05855 (WP_008688914.1, 172 aa)
